# Malaria - Balaenoptera musculus (blue whale)
KEGG pathway bmus05144
Organism: Balaenoptera musculus (blue whale) (Eukaryotes > Animals > Mammals > Artiodactyla)
Genes are placed on KEGG's reference pathway by orthology. The organism may not use every step.
Class: Human Diseases > Infectious disease: parasitic

Interactions and regulation (reference wiring, genes placed by orthology):
  Key: -> activation, -| inhibition, => induced expression, =| repressed expression, --- binding, -+- dissociation, ..> indirect effect, -/- lost interaction, ... state change.
  TLR9 -> MYD88
  TLR2/TLR4 -> MYD88
  HGF -> MET
  ITGAL/ITGB2 --- ICAM1
  CD40LG --- CD40

Genes:
  TNF (118903810): tumor necrosis factor [K03156]
  CD40 (118880531): tumor necrosis factor receptor superfamily member 5 [K03160]
  CD40LG (118888781): tumor necrosis factor ligand superfamily member 5 [K03161]
  CR1 (118884475): complement component (3b/4b) receptor 1 [K04011]
  IL1B (118906007): interleukin-1 beta [K04519]
  LRP1 (118901924): low-density lipoprotein receptor-related protein 1 (alpha-2-macroglobulin receptor) [K04550]
  THBS3 (118883520): thrombospondin-3 isoform X1 [K04659]
  COMP (118892667): cartilage oligomeric matrix protein [K04659]
  THBS4 (118893419): thrombospondin-4 [K04659]
  THBS2 (118905131): thrombospondin-2 isoform X1 [K04659]
  IFNG (118902104): interferon gamma [K04687]
  MYD88 (118904029): myeloid differentiation primary response protein MyD88 isoform X1 [K04729]
  MET (118900502): hepatocyte growth factor receptor isoform X1 [K05099; EC 2.7.10.1]
  IL6 (118900814): interleukin-6 [K05405]
  IL12A (118894377): interleukin-12 subunit alpha [K05406]
  CSF3 (118886942): granulocyte colony-stimulating factor [K05423]
  IL10 (118900644): interleukin 10 [K05443]
  HGF (118900811): hepatocyte growth factor [K05460]
  IL18 (118900268): interleukin 18 [K05482]
  ITGAL (118881949): integrin alpha-L isoform X1 [K05718]
  SDC1 (118905859): syndecan 1 [K06257]
  118900697: platelet glycoprotein 4 [K06259]
  118901172: platelet glycoprotein 4-like [K06259]
  ITGB2 (118894106): integrin beta-2 [K06464]
  PECAM1 (118886308): platelet/endothelial cell adhesion molecule [K06471]
  ICAM1 (118892377): intercellular adhesion molecule 1 [K06490]
  SELE (118885036): selectin, endothelial cell [K06494]
  SELP (118892060): selectin, platelet [K06496]
  CD81 (118899158): CD81 antigen isoform X1 [K06508]
  VCAM1 (118884807): vascular cell adhesion molecule 1 [K06527]
  KLRB1 (118902013): killer cell lectin-like receptor subfamily B [K06543]
  ACKR1 (118882658): atypical chemokine receptor 1 isoform X1 [K06574]
  GYPC (118898337): glycophorin C [K06576]
  118901756: killer cell lectin-like receptor subfamily K member 1 [K06728]
  CXCL8 (118895640): interleukin-8 [K10030]
  TLR2 (118896009): toll-like receptor 2 [K10159]
  TLR4 (118897312): toll-like receptor 4 isoform X1 [K10160]
  TLR9 (118904028): toll-like receptor 9 [K10161]
  TGFB1 (118885169): transforming growth factor beta-1 [K13375]
  TGFB2 (118906756): transforming growth factor beta-2 [K13376]
  TGFB3 (118891006): transforming growth factor beta-3 [K13377]
  118880515: hemoglobin subunit alpha [K13822]
  118881234: hemoglobin subunit alpha [K13822]
  118900153: hemoglobin subunit beta [K13823]
  118887527: C-C motif chemokine 2 [K14624]
  THBS1 (118889690): thrombospondin 1 [K16857]
  118902849: killer cell lectin-like receptor subfamily A [K23459]
